Generation of precursor metabolites and energy

Organism: Oryza barthii
Source: Plant Reactome R-OBA-2961031; GO: generation of precursor metabolites and energy (GO:0006091)

Inferred computationally, by protein orthology, from the curated rice pathway; names of forms and residue numbers follow that pathway's proteins.

Parent pathway: Metabolism and regulation
Sub-pathways:
- Mitochondrial pyruvate metabolism
- TCA cycle (plant)

Members (sub-pathways included) (21): OBART01G11060, OBART01G13840, OBART01G24680, OBART01G43210, OBART02G01680, OBART02G07160, OBART02G22710, OBART02G24480, OBART03G02920, OBART03G16620, OBART04G16160, OBART05G26630, OBART07G02260, OBART07G15080, OBART07G16470, OBART07G19780, OBART07G27490, OBART08G01360, OBART08G05290, OBART09G07930, OBART10G14940